Organism: Helicobacter pylori G27. Proteins placed by automatic annotation (unreviewed entries).

Sub-pathway: beta-alanine from L-aspartate
Step 1 of 1: aspartate 1-decarboxylase (EC 4.1.1.11). Genes: panD (HPG27_31, B5Z6A2)
  L-aspartate + H(+) = beta-alanine + CO2 [RHEA:19497]

Pathway: (R)-pantothenate biosynthesis (cofactor biosynthesis) in Helicobacter pylori G27.
